# Lysine biosynthesis - Streptomyces fagopyri
KEGG pathway sfy00300
Organism: Streptomyces fagopyri (Prokaryotes > Bacteria > Actinomycetota > Streptomyces)
Derived from the reference map by orthology, which does not show that the pathway is active here.
Only part of this genome's gene assignments is listed here.
Class: Metabolism > Amino acid metabolism

Lysine biosynthesis, succinyl-DAP pathway, aspartate => lysine (module M00016, complete in this genome):
(1) L-Aspartate => 4-Phospho-L-aspartate. ATP + L-Aspartate <=> ADP + 4-Phospho-L-aspartate (R00480, EC 2.7.2.4). Catalysed by aspartate kinase: GFH48_19385.
(2) 4-Phospho-L-aspartate => L-Aspartate 4-semialdehyde. L-Aspartate 4-semialdehyde + Orthophosphate + NADP+ <=> 4-Phospho-L-aspartate + NADPH + H+ (R02291, EC 1.2.1.11). Catalysed by aspartate-semialdehyde dehydrogenase: GFH48_19380, GFH48_26420.
(3) L-Aspartate 4-semialdehyde => (2S,4S)-4-Hydroxy-2,3,4,5-tetrahydrodipicolinate. Reaction R10147.
(4) (2S,4S)-4-Hydroxy-2,3,4,5-tetrahydrodipicolinate => 2,3,4,5-Tetrahydrodipicolinate. Reaction R04198 or R04199.
(5) 2,3,4,5-Tetrahydrodipicolinate => N-Succinyl-2-L-amino-6-oxoheptanedioate. Succinyl-CoA + 2,3,4,5-Tetrahydrodipicolinate + H2O <=> CoA + N-Succinyl-2-L-amino-6-oxoheptanedioate (R04365, EC 2.3.1.117). Catalysed by 2,3,4,5-tetrahydropyridine-2,6-dicarboxylate N-succinyltransferase: dapD (GFH48_30535).
(6) N-Succinyl-2-L-amino-6-oxoheptanedioate <=> N-Succinyl-LL-2,6-diaminoheptanedioate. N-Succinyl-LL-2,6-diaminoheptanedioate + 2-Oxoglutarate <=> N-Succinyl-2-L-amino-6-oxoheptanedioate + L-Glutamate (R04475, EC 2.6.1.17). Catalysed by acetylornithine/N-succinyldiaminopimelate aminotransferase: GFH48_32600; N-succinyldiaminopimelate aminotransferase: GFH48_19575.
(7) N-Succinyl-LL-2,6-diaminoheptanedioate => LL-2,6-Diaminoheptanedioate. Reaction R02734.
(8) LL-2,6-Diaminoheptanedioate <=> meso-2,6-Diaminoheptanedioate. Reaction R02735.
(9) meso-2,6-Diaminoheptanedioate => L-Lysine. meso-2,6-Diaminoheptanedioate <=> L-Lysine + CO2 (R00451, EC 4.1.1.20). Catalysed by diaminopimelate decarboxylase: lysA (GFH48_14180).

Further reactions:
* UDP-N-acetylmuramoyl-L-alanyl-gamma-D-glutamyl-meso-2,6-diaminopimelate => UDP-N-acetylmuramoyl-L-alanyl-D-glutamyl-6-carboxy-L-lysyl-D-alanyl-D-alanine. ATP + UDP-N-acetylmuramoyl-L-alanyl-gamma-D-glutamyl-meso-2,6-diaminopimelate + D-Alanyl-D-alanine <=> ADP + Orthophosphate + UDP-N-acetylmuramoyl-L-alanyl-D-glutamyl-6-carboxy-L-lysyl-D-alanyl-D-alanine (R04617, EC 6.3.2.10). Catalysed by UDP-N-acetylmuramoyl-tripeptide--D-alanyl-D-alanine ligase: murF (GFH48_29510).
* L-Homoserine <=> L-Aspartate 4-semialdehyde. L-Homoserine + NAD+ <=> L-Aspartate 4-semialdehyde + NADH + H+ (R01773, EC 1.1.1.3). Catalysed by homoserine dehydrogenase: GFH48_14175.
* L-Homoserine <=> L-Aspartate 4-semialdehyde. L-Homoserine + NADP+ <=> L-Aspartate 4-semialdehyde + NADPH + H+ (R01775, EC 1.1.1.3). Catalysed by homoserine dehydrogenase: GFH48_14175.

Modules complete in this genome:
* Lysine biosynthesis, succinyl-DAP pathway, aspartate => lysine (M00016)
